Lipoate biosynthesis in Thermostichus lividus PCC 6715

Genome GCF_002754935.1 (Cyanobacteriota); 3 of 3 orthologous groups present.

- LipA, Lipoate synthase (COG0320; EC 2.8.1.8): BRW62_RS05020 (WP_227517586.1, 308 aa), BRW62_RS11725 (WP_227517688.1, 248 aa)
- LipB, Lipoate-protein ligase B (COG0321; EC 2.3.1.181): BRW62_RS06695 (WP_099798801.1, 231 aa)
- LplA, Lipoate-protein ligase A (COG0095; EC 6.3.1.20): BRW62_RS00505 (WP_099797618.1, 245 aa)
